1,6-anhydro-N-acetylmuramate degradation in Dokdonella koreensis DS-123

Class: Amino-sugar metabolism. Proteins placed by automatic annotation (unreviewed entries).

Member: anhydro-N-acetylmuramic acid kinase (EC 2.7.1.170). Genes: anmK (I596_3670, A0A160DZM0)
  1,6-anhydro-N-acetyl-beta-muramate + ATP + H2O = N-acetyl-D-muramate 6-phosphate + ADP + H(+) [RHEA:24952]
